Organism: Pedobacter cryoconitis. Proteins placed by automatic annotation (unreviewed entries).

Member: anhydro-N-acetylmuramic acid kinase (EC 2.7.1.170). Genes: anmK (AY601_1363, A0A127VAT6)
  1,6-anhydro-N-acetyl-beta-muramate + ATP + H2O = N-acetyl-D-muramate 6-phosphate + ADP + H(+) [RHEA:24952]

Pathway: peptidoglycan recycling (cell wall biogenesis) in Pedobacter cryoconitis.
